Oxidative phosphorylation in Streptomyces nodosus

Class: Energy metabolism. Proteins placed by automatic annotation (unreviewed entries).

Member: cytochrome-c oxidase (EC 7.1.1.9). Genes: SNOD_03665 (A0A0B5D7F9), SNOD_07980 (A0A0B5D8W9), SNOD_10045 (A0A0B5DGQ1)
  4 Fe(II)-[cytochrome c] + O2 + 8 H(+)(in) = 4 Fe(III)-[cytochrome c] + 2 H2O + 4 H(+)(out) [RHEA:11436]
